21 > 3 > 5 > 3
Solanum tuberosum, MapMan bin assignment (Mercator4 v7, UniTato)

Identifier: 21.3.5.3
Parent bin: Cell wall organisation > pectin > modification and degradation

Genes assigned to this bin (1):
- Soltu.DM.07G022080
